One subsystem of Gut microbiome atlas model msp_1556, a genome-scale metabolic model of Holdemania filiformis (metagenomic species pangenome msp_1556): 3 reactions.
The model file names no subsystems; reactions are grouped by the subsystem or pathway that their identifiers have in BiGG, VMH, KEGG or MetaCyc, so a group may be only a fragment of its pathway.

- NAD + CoA + Acetaldehyde → NADH + Acetyl-CoA + H+ in the cytosol. acetaldehyde:NAD+ oxidoreductase (CoA-acetylating) (EC 1.2.1.10), no gene assigned.
- 2-Oxoglutarate + L-Phenylalanine ⇌ L-Glutamate + Phenylpyruvate in the cytosol. L-Phenylalanine:2-oxoglutarate aminotransferase (EC 2.6.1.1, 2.6.1.1, 2.6.1.9, 2.6.1.5, 2.6.1.57, 2.6.1.58, 2.6.1.9), no gene assigned.
- NADH + H+ + (E)-Cinnamate → NAD + Phenylpropanoate in the cytosol. Phenylpropanoate:NAD+ delta2-oxidoreductase (EC 1.3.1.31), no gene assigned.

Subsystem: Phenylalanine metabolism